Organism: Streptomyces solincola. Proteins placed by automatic annotation (unreviewed entries).

Sub-pathway: 2-oxobutanoate from pyruvate
Step 1 of 3: (R)-citramalate synthase (EC 2.3.3.21). Genes: C6N75_18205 (A0A2S9PTQ6)
  pyruvate + acetyl-CoA + H2O = (3R)-citramalate + CoA + H(+) [RHEA:19045]

Sub-pathway: L-isoleucine from 2-oxobutanoate
Step 1 of 4: acetolactate synthase (EC 2.2.1.6). Genes: C6N75_04375 (A0A2S9Q146), C6N75_04370 (A0A2S9Q150)
  2 pyruvate + H(+) = (2S)-2-acetolactate + CO2 [RHEA:25249]
Step 2 of 4: ketol-acid reductoisomerase (NADP(+)) (EC 1.1.1.86); ketol-acid reductoisomerase [NAD(P)(+)] (EC 1.1.1.383). Genes: ilvC (C6N75_08645, A0A2S9PZ24)
  (2R)-2,3-dihydroxy-3-methylbutanoate + NADP(+) = (2S)-2-acetolactate + NADPH + H(+) [RHEA:22068]
  (2R,3R)-2,3-dihydroxy-3-methylpentanoate + NADP(+) = (S)-2-ethyl-2-hydroxy-3-oxobutanoate + NADPH + H(+) [RHEA:13493]
Step 3 of 4: dihydroxy-acid dehydratase (EC 4.2.1.9). Genes: ilvD (C6N75_25015, A0A2S9PQ72)
  (2R,3R)-2,3-dihydroxy-3-methylpentanoate = (S)-3-methyl-2-oxopentanoate + H2O [RHEA:27694]
  (2R)-2,3-dihydroxy-3-methylbutanoate = 3-methyl-2-oxobutanoate + H2O [RHEA:24809]
Step 4 of 4: branched-chain-amino-acid transaminase (EC 2.6.1.42). Genes: C6N75_28475 (A0A2S9PNB2)
  L-isoleucine + 2-oxoglutarate = (S)-3-methyl-2-oxopentanoate + L-glutamate [RHEA:24801]
  L-valine + 2-oxoglutarate = 3-methyl-2-oxobutanoate + L-glutamate [RHEA:24813]
  L-leucine + 2-oxoglutarate = 4-methyl-2-oxopentanoate + L-glutamate [RHEA:18321]

Pathway: L-isoleucine biosynthesis (amino-acid biosynthesis) in Streptomyces solincola.
